N(7)-methylguanine-tRNA biosynthesis in Calidifontibacter indicus

Class: tRNA modification. Proteins placed by automatic annotation (unreviewed entries).

Member: tRNA (guanine(46)-N(7))-methyltransferase (EC 2.1.1.33). Genes: trmB (DFJ65_1800, A0A3D9US04)
  guanosine(46) in tRNA + S-adenosyl-L-methionine = N(7)-methylguanosine(46) in tRNA + S-adenosyl-L-homocysteine [RHEA:42708]
